Pathway: D-Amino acid metabolism - Cavenderia fasciculata (cellular slime mold)
KEGG pathway dfa00470
Organism: Cavenderia fasciculata (cellular slime mold) (Eukaryotes > Protists > Amoebozoa > Dictyostelia)
Projected from a reference pathway through KEGG orthologs, so not all of it need apply to this organism.
Class: Metabolism > Metabolism of other amino acids

[Reactions]
- L-Serine <=> D-Serine (R00589, EC 5.1.1.18). Catalysed by serine racemase: srr (DFA_11086).
- D-Serine <=> Pyruvate. D-Serine <=> Pyruvate + Ammonia (R00221, EC 4.3.1.18). Catalysed by D-serine ammonia-lyase: DFA_05726.
- LL-2,6-Diaminoheptanedioate <=> meso-2,6-Diaminoheptanedioate (R02735, EC 5.1.1.7). Catalysed by diaminopimelate epimerase: DFA_11513.
